Tyrosine metabolism in Algoriphagus hitonicola DSM 19315
Subsystem of EMBL GEMs Algoriphagus hitonicola DSM 19315, a genome-scale metabolic model of Algoriphagus hitonicola DSM 19315. It holds 5 reactions and 4 genes.
The model file names no subsystems; reactions are grouped by the subsystem or pathway that their identifiers have in BiGG, VMH, KEGG or MetaCyc, so a group may be only a fragment of its pathway.

reaction | equation | compartment | EC | gene rule | PMID
4 Hydroxyphenylpyruvateoxygen oxidoreductase | 3-(4-Hydroxyphenyl)pyruvate + O2 => CO2 + Homogentisate | cytosol | 1.13.11.27 | WP_092789498.1 | -
Homogentisateoxygen 1 2 oxidoreductase  decyclizing | O2 + Homogentisate => H+ + 4 Maleylacetoacetate | cytosol | 1.13.11.5 | WP_092794536.1 | -
Maleylacetoacetate isomerase | 4 Maleylacetoacetate => 4 Fumarylacetoacetate | cytosol | 5.2.1.2 | - | -
Fumarylacetoacetase | H2O + 4 Fumarylacetoacetate => Acetoacetate + Fumarate + H+ | cytosol | 3.7.1.2 | WP_092790968.1 | -
2-hydroxyhepta-2,4-diene-1,7-dioate isomerase | 2-Hydroxyhepta-2-4-dienedioate <=> 2-Oxohept-3-ene-1,7-dioate | cytosol | - | WP_092790929.1 | -